EMBL GEMs Nocardia niwae NBRC 108934 DSM 45340: Reactions with no subsystem
Organism: Nocardia niwae NBRC 108934 DSM 45340
21 reactions and 14 genes.

1. Arsenate reductase (thioredoxin) (ASR2), EC 1.20.4.4
   Arsenate + Reduced thioredoxin => Arsenite + H2O + Oxidized thioredoxin  (cytosol)
   Genes: WP_063024923.1

2. 4 carboxymuconolactone decarboxylase (CMLDC), EC 4.1.1.44
   4-Carboxymuconolactone => CO2 + H+ + 5-Oxo-4,5-dihydrofuran-2-acetate  (cytosol)
   Genes: WP_063020054.1

3. CYSS2, EC 2.5.1.47
   O-Acetyl-L-serine + Thiosulfate => Acetate + S-Sulfo-L-cysteine  (cytosol)
   Genes: WP_063019982.1

4. SCYSSL (SCYSSL_1)
   2 Reduced glutathione + S-Sulfo-L-cysteine <=> L-Cysteine + Oxidized glutathione + H+ + Sulfite  (cytosol)

5. Cysteine lyase (nadph) (CYSLY3)
   L-Cysteine + H+ + NADPH => L-Alanine + Hydrogen sulfide + NADP+  (cytosol)
   Genes: WP_063021514.1

6. Biomass reaction (Growth)
   0.000215957 10-Formyltetrahydrofolate + 0.497466 L-Alanine + 0.000215957 S-Adenosyl-L-methionine + 0.286451 L-Arginine + 0.233442 L-Asparagine + 0.233442 L-Aspartate + 52.4155 ATP + 0.00504062 Calcium + 0.00504062 Chloride + 0.000557809 CoA + 9.68419e-05 Co2+ + 0.129292 CTP + 0.000686609 Cu2+ + 0.0886878 L-Cysteine + 0.0253397 DATP + 0.0261638 DCTP + 0.0261638 DGTP + 0.0253397 DTTP + 0.000215957 FAD + 0.00650293 Fe2+ + 0.00756142 Fe3+ + 0.254849 L-Glutamine + 0.254849 L-Glutamate + 0.59329 Glycine + 0.208303 GTP + 47.0666 H2O + 0.0917461 L-Histidine + 0.281354 L-Isoleucine + 0.189029 Potassium + 0.436303 L-Leucine + 0.332324 L-Lysine + 0.148832 L-Methionine + 0.00840103 Magnesium + 0.000215957 5,10-Methylenetetrahydrofolate + 0.000669178 Mn2+ + 9.68419e-05 Menaquinol 8 + 0.00177318 NAD+ + 0.000432883 NADP+ + 0.179414 L-Phenylalanine + 0.214074 L-Proline + 0.000215957 Pyridoxal 5'-phosphate + 0.000215957 Riboflavin + 0.208977 L-Serine + 0.004201 Sulfate + 0.000215957 5,6,7,8-Tetrahydrofolate + 0.000215957 Thiamine diphosphate + 0.245675 L-Threonine + 0.0550478 L-Tryptophan + 0.133541 L-Tyrosine + 0.0968419 Undecaprenyl-diphospho-N-acetylmuramoyl-(N-acetylglucosamine)-L-ala-D-glu-meso-2,6-diaminopimeloyl-D-ala-D-ala + 0.139553 UTP + 0.409798 L-Valine + 0.000330231 Zinc => 52.2462 ADP + 52.2462 H+ + 52.242 Phosphate + 0.749462 Diphosphate  (cytosol)

7. 3 hydroxyacyl CoA dehydratase  3 hydroxydodecanoyl CoA (ECOAH5_2)
   (S)-3-Hydroxydodecanoyl-CoA <=> H2O + Trans Dodec 2 enoyl CoA  (cytosol)
   Genes: WP_063022051.1 or WP_063022332.1

8. NAD(P)H-flavin oxidoreductase (FLDO), EC 1.5.1.39
   Reduced FMN + NADP+ => FMN + H+ + NADPH  (cytosol)
   Genes: WP_063024144.1

9. 3 hydroxyacyl CoA dehydrogenase  acetoacetyl CoA (HACD1_2)
   Acetoacetyl-CoA + H+ + NADH <=> NAD+ + S 3 Hydroxybutyryl CoA  (cytosol)

10. 3 hydroxyacyl CoA dehydratase  3 hydroxybutanoyl CoA (ECOAH1_2)
   S 3 Hydroxybutyryl CoA <=> Crotonoyl-CoA + H2O  (cytosol)
   Genes: WP_063022051.1 or WP_063022332.1

11. HOPNTAL3, EC 4.1.3.39
   4-Hydroxy-2-oxopentanoate => Acetaldehyde + Pyruvate  (cytosol)
   Genes: WP_063025413.1

12. Acetohydroxy acid isomeroreductase (KARA1i), EC 1.1.1.86
   (S)-2-Acetolactate + H+ + NADPH => (R)-2,3-Dihydroxy-3-methylbutanoate + NADP+  (cytosol)
   Genes: WP_063019874.1

13. 3-ketoacyl-CoA thiolase (KAT2), EC 2.3.1.9
   3-Oxohexanoyl-CoA + CoA => Acetyl-CoA + Butanoyl-CoA  (cytosol)
   Genes: WP_063016715.1 or WP_063022115.1

14. 3-ketoacyl-CoA thiolase (KAT3), EC 2.3.1.9
   3-Oxooctanoyl-CoA + CoA => Acetyl-CoA + Hexanoyl-CoA (n-C6:0CoA)  (cytosol)
   Genes: WP_063016715.1 or WP_063022115.1

15. 3-ketoacyl-CoA thiolase (KAT4), EC 2.3.1.9
   3-Oxodecanoyl-CoA + CoA => Acetyl-CoA + Octanoyl-CoA (n-C8:0CoA)  (cytosol)
   Genes: WP_063016715.1 or WP_063022115.1

16. 3-ketoacyl-CoA thiolase (KAT5), EC 2.3.1.9
   3-Oxododecanoyl-CoA + CoA => Acetyl-CoA + Decanoyl-CoA (n-C10:0CoA)  (cytosol)
   Genes: WP_063016715.1 or WP_063022115.1

17. 3-ketoacyl-CoA thiolase (KAT6), EC 2.3.1.9
   3-Oxotetradecanoyl-CoA + CoA => Acetyl-CoA + Dodecanoyl-CoA (n-C12:0CoA)  (cytosol)
   Genes: WP_063016715.1 or WP_063022115.1

18. 3-ketoacyl-CoA thiolase (KAT7), EC 2.3.1.9
   3-Oxohexadecanoyl-CoA + CoA => Acetyl-CoA + Tetradecanoyl-CoA (n-C14:0CoA)  (cytosol)
   Genes: WP_063016715.1 or WP_063022115.1

19. Nicotinate phosphoribosyltransferase (NCTPPRT)
   Nicotinate D-ribonucleotide + Diphosphate <=> H+ + Nicotinate + 5-Phospho-alpha-D-ribose 1-diphosphate  (cytosol)
   Genes: WP_063021798.1

20. Phosphoglycerate mutase (PGM_1), EC 5.4.2.12
   3-Phospho-D-glycerate <=> D-Glycerate 2-phosphate  (cytosol)
   Genes: WP_084489300.1

21. PPGKr, EC 3.1.3.9
   D-Glucose 6-phosphate + H2O => D-Glucose + Phosphate  (cytosol)
   Genes: WP_063021038.1